2-deoxy-D-ribose 1-phosphate degradation in Sphaeramia orbicularis

Class: Carbohydrate degradation. Proteins placed by automatic annotation (unreviewed entries).

Sub-pathway: D-glyceraldehyde 3-phosphate and acetaldehyde from 2-deoxy-alpha-D-ribose 1-phosphate
Step 2 of 2: deoxyribose-phosphate aldolase (EC 4.1.2.4). Genes: dera (A0A672YWZ4)
  2-deoxy-D-ribose 5-phosphate = D-glyceraldehyde 3-phosphate + acetaldehyde [RHEA:12821]
